A KEGG organism pathway
Organism: Buttiauxella sp. 3AFRM03 (Prokaryotes > Bacteria > Enterobacteria > Buttiauxella)
Projected from a reference pathway through KEGG orthologs, so not all of it need apply to this organism.

[Reaction sequence 1]
1. beta-D-Glucose 6-phosphate => D-Glucono-1,5-lactone 6-phosphate. beta-D-Glucose 6-phosphate + NADP+ <=> D-Glucono-1,5-lactone 6-phosphate + NADPH + H+ (R02736, EC 1.1.1.363, 1.1.1.49). Catalysed by glucose-6-phosphate 1-dehydrogenase: zwf (D8682_04775). Alternatively: beta-D-Glucose 6-phosphate + NAD+ <=> D-Glucono-1,5-lactone 6-phosphate + NADH + H+ (R10907, EC 1.1.1.363). Catalysed by glucose-6-phosphate 1-dehydrogenase: zwf.
2. D-Glucono-1,5-lactone 6-phosphate => 6-Phospho-D-gluconate. D-Glucono-1,5-lactone 6-phosphate + H2O <=> 6-Phospho-D-gluconate (R02035, EC 3.1.1.31). Catalysed by 6-phosphogluconolactonase: D8682_08345.
3. 6-Phospho-D-gluconate => D-Ribulose 5-phosphate. 6-Phospho-D-gluconate + NADP+ <=> D-Ribulose 5-phosphate + CO2 + NADPH + H+ (R01528, EC 1.1.1.44). Catalysed by 6-phosphogluconate dehydrogenase: gndA (D8682_24095). Alternatively: 6-Phospho-D-gluconate + NAD+ <=> D-Ribulose 5-phosphate + CO2 + NADH + H+ (R10221, EC 1.1.1.343). Catalysed by 6-phosphogluconate dehydrogenase: gndA.
4. D-Ribulose 5-phosphate <=> D-Xylulose 5-phosphate (R01529, EC 5.1.3.1). Catalysed by ribulose-phosphate 3-epimerase: D8682_17100.
5. From the product of step 3: D-Ribulose 5-phosphate <=> D-Ribose 5-phosphate. D-Ribose 5-phosphate <=> D-Ribulose 5-phosphate (R01056, EC 5.3.1.6). Catalysed by ribose 5-phosphate isomerase A: rpiA (D8682_19455).
6. D-Ribose 5-phosphate + D-Xylulose 5-phosphate <=> Sedoheptulose 7-phosphate + D-Glyceraldehyde 3-phosphate. Sedoheptulose 7-phosphate + D-Glyceraldehyde 3-phosphate <=> D-Ribose 5-phosphate + D-Xylulose 5-phosphate (R01641, EC 2.2.1.1). Catalysed by transketolase: D8682_02215, D8682_02220, tkt (D8682_19355), tkt (D8682_21835).
7. Sedoheptulose 7-phosphate + D-Glyceraldehyde 3-phosphate <=> D-Erythrose 4-phosphate + D-Fructose 6-phosphate (R08575, EC 2.2.1.2). Catalysed by transaldolase: tal (D8682_18920), tal (D8682_21840).
8. D-Erythrose 4-phosphate + D-Xylulose 5-phosphate <=> D-Fructose 6-phosphate + D-Glyceraldehyde 3-phosphate. D-Fructose 6-phosphate + D-Glyceraldehyde 3-phosphate <=> D-Erythrose 4-phosphate + D-Xylulose 5-phosphate (R01067, EC 2.2.1.1). Catalysed by transketolase: D8682_02215, D8682_02220, tkt.
9. D-Fructose 6-phosphate <=> alpha-D-Glucose 6-phosphate. alpha-D-Glucose 6-phosphate <=> D-Fructose 6-phosphate (R13199, EC 5.3.1.9). Catalysed by glucose-6-phosphate isomerase: D8682_14105; glucose-6-phosphate isomerase, archaeal: D8682_19035, D8682_19040.
10. alpha-D-Glucose 6-phosphate <=> beta-D-Glucose 6-phosphate (R02739, EC 5.3.1.9). Catalysed by glucose-6-phosphate isomerase: D8682_14105; glucose-6-phosphate isomerase, archaeal: D8682_19035, D8682_19040.

[Reaction sequence 2]
1. beta-D-Glucose 6-phosphate => D-Glucono-1,5-lactone 6-phosphate. Reaction R02736 (zwf), as in step 1 of reaction sequence 1.
2. D-Glucono-1,5-lactone 6-phosphate => 6-Phospho-D-gluconate. Reaction R02035 (D8682_08345), as in step 2 of reaction sequence 1.
3. 6-Phospho-D-gluconate => 2-Dehydro-3-deoxy-6-phospho-D-gluconate. 6-Phospho-D-gluconate <=> 2-Dehydro-3-deoxy-6-phospho-D-gluconate + H2O (R02036, EC 4.2.1.12). Catalysed by phosphogluconate dehydratase: edd (D8682_04770).
4. 2-Dehydro-3-deoxy-6-phospho-D-gluconate <=> D-Glyceraldehyde 3-phosphate + Pyruvate (R05605, EC 4.1.2.14). Catalysed by 2-dehydro-3-deoxyphosphogluconate aldolase / (4S)-4-hydroxy-2-oxoglutarate aldolase: D8682_04765.

[Reaction sequence 3 (genes listed for only part of it)]
1. D-Ribulose 5-phosphate + Formaldehyde <=> D-arabino-Hex-3-ulose 6-phosphate. Reaction R05338. No gene is listed for this step.
2. D-arabino-Hex-3-ulose 6-phosphate <=> D-Fructose 6-phosphate. Reaction R05339. No gene is listed for this step.
3. D-Fructose 6-phosphate => D-Fructose 1,6-bisphosphate. ATP + D-Fructose 6-phosphate <=> ADP + D-Fructose 1,6-bisphosphate (R00756, EC 2.7.1.11). Catalysed by 6-phosphofructokinase 1: pfkA (D8682_15050); 6-phosphofructokinase 2: D8682_25405.
4. D-Fructose 1,6-bisphosphate <=> D-Glyceraldehyde 3-phosphate. D-Fructose 1,6-bisphosphate <=> Glycerone phosphate + D-Glyceraldehyde 3-phosphate (R01068, EC 4.1.2.13). Catalysed by fructose-bisphosphate aldolase, class II: D8682_13815, D8682_19400; fructose-bisphosphate aldolase, class I: D8682_23565.

[Further reactions]
  D-Ribose 5-phosphate <=> 5-Phospho-alpha-D-ribose 1-diphosphate. ATP + D-Ribose 5-phosphate <=> AMP + 5-Phospho-alpha-D-ribose 1-diphosphate (R01049, EC 2.7.6.1). Catalysed by ribose-phosphate pyrophosphokinase: D8682_17260, D8682_25885.
  2-Dehydro-3-deoxy-D-gluconate => 2-Dehydro-3-deoxy-6-phospho-D-gluconate. ATP + 2-Dehydro-3-deoxy-D-gluconate <=> ADP + 2-Dehydro-3-deoxy-6-phospho-D-gluconate (R01541, EC 2.7.1.45). Catalysed by 2-dehydro-3-deoxygluconokinase: D8682_15950, D8682_16555.
  D-Fructose 1,6-bisphosphate => D-Fructose 6-phosphate. D-Fructose 1,6-bisphosphate + H2O <=> D-Fructose 6-phosphate + Orthophosphate (R00762, EC 3.1.3.11). Catalysed by fructose-1,6-bisphosphatase II: glpX (D8682_15010), D8682_19375; fructose-1,6-bisphosphatase I: D8682_12940.
  alpha-D-Glucose 6-phosphate <=> beta-D-Fructose 6-phosphate (R02740, EC 5.3.1.9). Catalysed by glucose-6-phosphate isomerase: D8682_14105; glucose-6-phosphate isomerase, archaeal: D8682_19035, D8682_19040.
  D-Gluconic acid => 6-Phospho-D-gluconate. ATP + D-Gluconic acid <=> ADP + 6-Phospho-D-gluconate (R01737, EC 2.7.1.12). Catalysed by gluconokinase: D8682_16295.
  D-Gluconic acid <=> 2-Keto-D-gluconic acid. D-Gluconic acid + NADP+ <=> 2-Keto-D-gluconic acid + NADPH + H+ (R01739, EC 1.1.1.215). Catalysed by glyoxylate/hydroxypyruvate/2-ketogluconate reductase: ghrB (D8682_16545).
  D-Ribose <=> D-Ribose 5-phosphate. ATP + D-Ribose <=> ADP + D-Ribose 5-phosphate (R01051, EC 2.7.1.15). Catalysed by ribokinase: D8682_15445.
  alpha-D-Ribose 1-phosphate <=> D-Ribose 5-phosphate (R01057, EC 5.4.2.2, 5.4.2.7). Catalysed by phosphoglucomutase: D8682_08985; phosphopentomutase: D8682_17135, deoB (D8682_18755).
  2-Deoxy-D-ribose 1-phosphate <=> 2-Deoxy-D-ribose 5-phosphate (R02749, EC 5.4.2.7). Catalysed by phosphopentomutase: D8682_17135, deoB.
  2-Deoxy-D-ribose 5-phosphate <=> D-Glyceraldehyde 3-phosphate. 2-Deoxy-D-ribose 5-phosphate <=> D-Glyceraldehyde 3-phosphate + Acetaldehyde (R01066, EC 4.1.2.4). Catalysed by deoxyribose-phosphate aldolase: D8682_18745.
  Deoxyribose <=> 2-Deoxy-D-ribose 5-phosphate. 2-Deoxy-D-ribose 5-phosphate + ADP <=> Deoxyribose + ATP (R02750, EC 2.7.1.15). Catalysed by ribokinase: D8682_15445.
  D-Glucose => D-Glucono-1,5-lactone. D-Glucose + Ubiquinone <=> D-Glucono-1,5-lactone + Ubiquinol (R06620, EC 1.1.5.2). Catalysed by quinoprotein glucose dehydrogenase: D8682_11320.
  D-Ribose 1,5-bisphosphate => 5-Phospho-alpha-D-ribose 1-diphosphate. D-Ribose 1,5-bisphosphate + ATP <=> 5-Phospho-alpha-D-ribose 1-diphosphate + ADP (R06836, EC 2.7.4.23). Catalysed by ribose 1,5-bisphosphokinase: D8682_13715.

Name of this pathway: Pentose phosphate pathway - Buttiauxella sp. 3AFRM03
KEGG pathway buf00030
Class: Metabolism > Carbohydrate metabolism

[Modules complete in this genome]
  Glucuronate degradation, glucuronate => pyruvate + glyceraldehyde-3P (M00061)
  Pentose phosphate pathway (Pentose phosphate cycle) (M00004)
  PRPP biosynthesis, ribose-5P => PRPP (M00005)
  Pentose phosphate pathway, oxidative phase, glucose-6P => ribulose-5P (M00006)
  Pentose phosphate pathway, non-oxidative phase, fructose-6P => ribose-5P (M00007)
  Entner-Doudoroff pathway, glucose-6P => glyceraldehyde-3P + pyruvate (M00008)
  Galacturonate degradation, bacteria, galacturonate => pyruvate + glyceraldehyde-3P (M00631)
